Organism: Fervidibacillus albus MEBiC13591, genome GCF_026547225.1 (Bacilli); 4 of 9 orthologous groups of one pathway present.

- PncB, Nicotinate phosphoribosyltransferase (COG1488; EC 6.3.4.21): OE104_RS12360 (WP_275417129.1, 493 aa)
- NadD, Nicotinate mononucleotide adenylyltransferase (COG1057; EC 2.7.7.18): OE104_RS03180 (WP_275418134.1, 189 aa)
- NadE, NAD+ synthase (COG0171; EC 6.3.1.5): OE104_RS02645 (WP_275418040.1, 246 aa)
- PncC, Nicotinamide mononucleotide deamidase (COG1546; EC 3.5.1.42): OE104_RS05555 (WP_275418585.1, 416 aa)
Not found in this genome: NadB (COG0029), NadA (COG0379), NadC (COG0157), NadR (COG1056), NadR3 (COG3172)

Pathway or system: NAD biosynthesis.
